Pathway: Bacterial secretion system - Bacillus mobilis
KEGG pathway bmob03070
Organism: Bacillus mobilis (Prokaryotes > Bacteria > Bacilli > Bacillus)
Derived from the reference map by orthology, which does not show that the pathway is active here.
Class: Environmental Information Processing > Membrane transport

Gram-negative bacteria secrete a wide range of proteins whose functions include biogenesis of organelles, such as pilli and flagella, nutrient acquisition, virulence, and efflux of drugs and other toxins. Six distinct secretion systems have been shown to mediate protein export through the inner and outer membranes of Gram-negative bacteria. These pathways are highly conserved throughout the Gram-negative bacterial species. In Gram-positive bacteria, secreted proteins are commonly translocated across the single membrane by the Sec pathway or the two-arginine (Tat) pathway.

Genes
  MLA2C4_23000: protein translocase subunit SecDF [K12257]
  MLA2C4_00595: preprotein translocase subunit SecE [K03073]
  MLA2C4_26545: preprotein translocase subunit SecG [K03075]
  MLA2C4_00775: preprotein translocase subunit SecY [K03076]
  MLA2C4_14515: preprotein translocase subunit SecY [K03076]
  yajC (MLA2C4_23025): preprotein translocase subunit YajC [K03210]
  MLA2C4_26140: membrane protein insertase YidC [K03217]
  MLA2C4_28470: protein translocase component YidC [K03217]
  secA2 (MLA2C4_04780): accessory Sec system translocase SecA2 [K03070; EC 7.4.2.8]
  MLA2C4_26840: preprotein translocase subunit SecA [K03070; EC 7.4.2.8]
  MLA2C4_20105: signal recognition particle-docking protein FtsY [K03110]
  MLA2C4_20095: signal recognition particle protein [K03106; EC 3.6.5.4]
  tatA (MLA2C4_11225): twin-arginine translocase TatA/TatE family subunit [K03116]
  tatC (MLA2C4_11230): twin-arginine translocase subunit TatC [K03118]

Compounds on the reference map, across all species
ATP
